Organism: Brassica rapa
Source: MapMan bin assignment (PLAZA 5.0)

Genes assigned to this bin (1):
- BraA08t32059Z

MapMan bin: Vesicle trafficking > post-Golgi trafficking > vesicle tethering > TRAPP-III-complex-specific components > component TRAPPC11
Identifier: 22.3.4.7.2
Parent bin: Vesicle trafficking > post-Golgi trafficking > vesicle tethering > TRAPP-III-complex-specific components
